Organism: Elaeis guineensis
Source: OilpalmCyc enzyme list, placed on PMN pathways by enzyme name (computationally predicted pathway/genome database)

Reaction steps:
1. D-glucopyranose 6-phosphate + NADP+ => 6-phospho D-glucono-1,5-lactone + NADPH + H+ (EC 1.1.1.49)
   enzyme: NADP+-dependent glucose-6-phosphate dehydrogenase, encoded by p5.00_sc00052_p0025, p5.00_sc00057_p0003, p5.00_sc00007_p0207, p5.00_sc00011_p0063, p5.00_sc00261_p0007, p5.00_sc00034_p0189, p5.00_sc00006_p0013
2. 6-phospho D-glucono-1,5-lactone + H2O => H+ + D-gluconate 6-phosphate (EC 3.1.1.31)
   enzyme: 6-phosphogluconolactonase, encoded by p5.00_sc00113_p0045, p5.00_sc00053_p0043, p5.00_sc00011_p0039, p5.00_sc00257_p0016, p5.00_sc00095_p0015, p5.00_sc00002_p0297
3. D-gluconate 6-phosphate + NADP+ => D-ribulose 5-phosphate + CO2 + NADPH (EC 1.1.1.44)
   enzyme: 6-phosphogluconate dehydrogenase, decarboxylating, encoded by p5.00_sc02970_p0002, p5.00_sc00112_p0017, p5.00_sc00152_p0016, p5.00_sc00182_p0022, p5.00_sc00075_p0026, p5.00_sc00229_p0015, p5.00_sc00089_p0027, p5.00_sc00295_p0004, p5.00_sc00002_p0055, p5.00_sc00035_p0149, p5.00_sc00005_p0121, p5.00_sc00044_p0011

Genes (25): p5.00_sc00052_p0025, p5.00_sc00057_p0003, p5.00_sc00007_p0207, p5.00_sc00011_p0063, p5.00_sc00261_p0007, p5.00_sc00034_p0189, p5.00_sc00006_p0013, p5.00_sc00113_p0045, p5.00_sc00053_p0043, p5.00_sc00011_p0039, p5.00_sc00257_p0016, p5.00_sc00095_p0015, p5.00_sc00002_p0297, p5.00_sc02970_p0002, p5.00_sc00112_p0017, p5.00_sc00152_p0016, p5.00_sc00182_p0022, p5.00_sc00075_p0026, p5.00_sc00229_p0015, p5.00_sc00089_p0027, p5.00_sc00295_p0004, p5.00_sc00002_p0055, p5.00_sc00035_p0149, p5.00_sc00005_p0121, p5.00_sc00044_p0011

Pathway name: pentose phosphate pathway (oxidative branch) I

Identifier: OXIDATIVEPENT-PWY
Pathway class: Pentose Phosphate Pathways
Part of: pentose phosphate pathway
Linked pathways: D-ribulose 5-phosphate -> pentose phosphate pathway (non-oxidative branch); D-gluconate 6-phosphate -> Entner-Doudoroff shunt
Evidence in the reference record: experimental

Summary (from the reference record of this pathway):
General Information: The pentose phosphate pathway is an alternative way of oxidizing glucose. This oxidation is coupled with NADPH synthesis. The pathway has two primary reaction sequences: the pentose phosphate pathway (oxidative branch) I and the pentose phosphate pathway (non-oxidative branch). In the former (the branch represented here), β-D-glucose 6-phosphate is oxidized to D-ribulose 5-phosphate; this step is the source of reducing equivalents for biosynthesis reactions in the shape of NADPH. The subsequent non-oxidative portion represents a series of transaldolase and transketolase reactions, in which D-ribulose 5-phosphate is converted into β-D-fructofuranose 6-phosphate and D-glyceraldehyde 3-phosphate. As a result this pathway is a source of reducing power and is also important for the conversion of hexoses to pentoses. This pathway is usually understood to be cytosolic. However, it was shown in spinach that the complete set of pentose phosphate pathway enzymes could be found in the chloroplasts of leaf cells, whereas only enzymes covering the first two steps of the pathway could be found in the cytosol [PMID 12228497].
